DUMP biosynthesis in Neiella marina

Class: Pyrimidine metabolism. Proteins placed by automatic annotation (unreviewed entries).

Sub-pathway: dUMP from dCTP (dUTP route)
Step 1 of 2: dCTP deaminase (EC 3.5.4.13). Genes: dcd (GCM10011369_09770, A0A8J2U373)
  dCTP + H2O + H(+) = dUTP + NH4(+) [RHEA:22680]
Step 2 of 2: dUTP diphosphatase (EC 3.6.1.23). Genes: dut (GCM10011369_36240, A0A8J2XSF4)
  dUTP + H2O = dUMP + diphosphate + H(+) [RHEA:10248]
